Alanine and Aspartate Metabolism in Brachyspira hyodysenteriae ATCC 27164 B 78
Subsystem of EMBL GEMs Brachyspira hyodysenteriae ATCC 27164 B 78, a genome-scale metabolic model of Brachyspira hyodysenteriae ATCC 27164 B 78. It holds 5 reactions and 5 genes.
The model file names no subsystems; reactions are grouped by the subsystem or pathway that their identifiers have in BiGG, VMH, KEGG or MetaCyc, so a group may be only a fragment of its pathway.

- L-Alanine <-> D-Alanine in the cytosol. Alanine racemase (EC 5.1.1.1), encoded by alr [WP_020064664_1].
- 2-Oxoglutarate + L-Alanine <-> L-Glutamate + Pyruvate in the cytosol. L-alanine transaminase (EC 2.6.1.2), encoded by BHYOB78_RS09120 [WP_012670484_1] or BHYOB78_RS11250 [WP_020064633_1].
- 2-Oxoglutarate + L-Aspartate <-> L-Glutamate + Oxaloacetate in the cytosol. Aspartate transaminase (EC 2.6.1.1), encoded by BHYOB78_RS09120 [WP_012670484_1] or BHYOB78_RS11250 [WP_020064633_1] or BHYOB78_RS08410 [WP_028331277_1].
- L-Alanine + Oxaloacetate <-> L-Aspartate + Pyruvate in the cytosol. E L-alanine-alpha-keto acid aminotransferase (EC 2.6.1.12), encoded by BHYOB78_RS06985 [WP_020063634_1].
- L-Aspartate + ATP + L-Glutamine + H2O -> AMP + L-Asparagine + L-Glutamate + H+ + Diphosphate in the cytosol. Asparagine synthase (glutamine-hydrolysing) (EC 6.3.5.4), no gene assigned.